One subsystem of EMBL GEMs Treponema maltophilum ATCC 51939, a genome-scale metabolic model of Treponema maltophilum ATCC 51939: 10 reactions and 10 genes.
The model file names no subsystems; reactions are grouped by the subsystem or pathway that their identifiers have in BiGG, VMH, KEGG or MetaCyc, so a group may be only a fragment of its pathway.

- Acetate + ATP <-> Acetyl phosphate + ADP in the cytosol. Acetate kinase (EC 2.7.2.15), encoded by WP_016524682.1.
- Acetyl-CoA + Phosphate <-> Acetyl phosphate + CoA in the cytosol. Phosphotransacetylase (EC 2.3.1.8), encoded by WP_016525721.1.
- L-Lactate <-> D-Lactate in the cytosol. Lactate racemase (EC 5.1.2.1), encoded by WP_016525947.1.
- H+ + Oxaloacetate -> CO2 + Pyruvate in the cytosol. Oxaloacetate decarboxylase (EC 4.1.1.3), encoded by WP_016524745.1 or WP_016525815.1.
- CoA + Pyruvate -> Acetyl-CoA + Formate in the cytosol. Pyruvate formate lyase (EC 2.3.1.54), encoded by WP_016524510.1 or (WP_016524510.1 and WP_016524511.1).
- Acetaldehyde + CoA + NAD+ <-> Acetyl-CoA + H+ + NADH in the cytosol. Acetaldehyde dehydrogenase (acetylating) (EC 1.2.1.10), encoded by WP_016525937.1.
- Acetyl-CoA + 2 H+ + 2 NADH -> CoA + Ethanol + 2 NAD+ in the cytosol. Acetaldehyde dehydrogenase, encoded by WP_016525937.1.
- Ethanol + NAD+ <-> Acetaldehyde + H+ + NADH in the cytosol. Alcohol dehydrogenase (ethanol) (EC 1.1.1.71), encoded by WP_016525937.1 or WP_016526339.1.
- Acetaldehyde + H+ + NADH -> Ethanol + NAD+ in the cytosol. Alcohol dehydrogenase  reverse rxn  acetaldehyde   ethanol (EC 1.1.1.71), encoded by WP_016525937.1 or WP_016526339.1.
- CoA + 2 Flavodoxin semi oxidized + Pyruvate -> Acetyl-CoA + CO2 + 2 Flavodoxin reduced + H+ in the cytosol. Pyruvate synthase, encoded by WP_016526232.1.

Subsystem: Pyruvate metabolism